# Carbon fixation in photosynthetic organisms - Andrographis paniculata
KEGG pathway apan00710
Organism: Andrographis paniculata (Eukaryotes > Plants > Eudicots > Acanthus family)
Derived from the reference map by orthology, which does not show that the pathway is active here.
Class: Metabolism > Energy metabolism

Reductive pentose phosphate cycle (Calvin cycle) (module M00165, complete in this genome):
1. CO2 + D-Ribulose 1,5-bisphosphate => 3-Phospho-D-glycerate. D-Ribulose 1,5-bisphosphate + CO2 + H2O <=> 2 3-Phospho-D-glycerate (R00024, EC 4.1.1.39). Catalysed by ribulose-bisphosphate carboxylase large chain: 127261546; ribulose-bisphosphate carboxylase small chain: 127241889, 127241890, 127265599.
2. 3-Phospho-D-glycerate => 3-Phospho-D-glyceroyl phosphate. ATP + 3-Phospho-D-glycerate <=> ADP + 3-Phospho-D-glyceroyl phosphate (R01512, EC 2.7.2.3). Catalysed by phosphoglycerate kinase: 127247198, 127252225, 127253314, 127254300.
3. 3-Phospho-D-glyceroyl phosphate => D-Glyceraldehyde 3-phosphate. D-Glyceraldehyde 3-phosphate + Orthophosphate + NAD+ <=> 3-Phospho-D-glyceroyl phosphate + NADH + H+ (R01061, EC 1.2.1.12). Catalysed by glyceraldehyde 3-phosphate dehydrogenase (phosphorylating): 127244444, 127245575, 127249762, 127258130, 127263213. Alternatively: D-Glyceraldehyde 3-phosphate + Orthophosphate + NADP+ <=> 3-Phospho-D-glyceroyl phosphate + NADPH + H+ (R01063, EC 1.2.1.13). Catalysed by glyceraldehyde-3-phosphate dehydrogenase (NADP+) (phosphorylating): 127247017, 127257232, 127260377.
4. D-Glyceraldehyde 3-phosphate <=> Glycerone phosphate (R01015, EC 5.3.1.1). Catalysed by triosephosphate isomerase (TIM): 127252690, 127259690, 127262524.
5. D-Glyceraldehyde 3-phosphate + Glycerone phosphate => D-Fructose 1,6-bisphosphate. D-Fructose 1,6-bisphosphate <=> Glycerone phosphate + D-Glyceraldehyde 3-phosphate (R01068, EC 4.1.2.13). Catalysed by fructose-bisphosphate aldolase, class I: 127242385, 127249507, 127250802, 127251692, 127260977, 127263463.
6. D-Fructose 1,6-bisphosphate => D-Fructose 6-phosphate. D-Fructose 1,6-bisphosphate + H2O <=> D-Fructose 6-phosphate + Orthophosphate (R00762, EC 3.1.3.11). Catalysed by fructose-1,6-bisphosphatase I: 127246945, 127250899, 127252389, 127257108, 127266377.
7. D-Fructose 6-phosphate + D-Glyceraldehyde 3-phosphate <=> D-Erythrose 4-phosphate + D-Xylulose 5-phosphate (R01067, EC 2.2.1.1). Catalysed by transketolase: 127251245, 127260700, 127263025.
8. D-Erythrose 4-phosphate + Glycerone phosphate => Sedoheptulose 1,7-bisphosphate. Sedoheptulose 1,7-bisphosphate <=> Glycerone phosphate + D-Erythrose 4-phosphate (R01829, EC 4.1.2.13). Catalysed by fructose-bisphosphate aldolase, class I: 127242385, 127249507, 127250802, 127251692, 127260977, 127263463.
9. From the product of step 7: D-Erythrose 4-phosphate + D-Fructose 6-phosphate => Sedoheptulose 7-phosphate + D-Glyceraldehyde 3-phosphate. Sedoheptulose 7-phosphate + D-Glyceraldehyde 3-phosphate <=> D-Erythrose 4-phosphate + D-Fructose 6-phosphate (R08575, EC 2.2.1.2). Catalysed by transaldolase: 127240512, 127245402, 127255434.
10. From the product of step 8: Sedoheptulose 1,7-bisphosphate => Sedoheptulose 7-phosphate. Sedoheptulose 1,7-bisphosphate + H2O <=> Sedoheptulose 7-phosphate + Orthophosphate (R01845, EC 3.1.3.37). Catalysed by sedoheptulose-bisphosphatase: 127245142.
11. Sedoheptulose 7-phosphate + D-Glyceraldehyde 3-phosphate <=> D-Ribose 5-phosphate + D-Xylulose 5-phosphate (R01641, EC 2.2.1.1). Catalysed by transketolase: 127251245, 127260700, 127263025.
12. D-Ribose 5-phosphate <=> D-Ribulose 5-phosphate (R01056, EC 5.3.1.6). Catalysed by ribose 5-phosphate isomerase A: 127246347, 127250010, 127261184.
13. From the product of step 11: D-Xylulose 5-phosphate => D-Ribulose 5-phosphate. D-Ribulose 5-phosphate <=> D-Xylulose 5-phosphate (R01529, EC 5.1.3.1). Catalysed by ribulose-phosphate 3-epimerase: 127240871, 127258555.
14. D-Ribulose 5-phosphate => D-Ribulose 1,5-bisphosphate. ATP + D-Ribulose 5-phosphate <=> ADP + D-Ribulose 1,5-bisphosphate (R01523, EC 2.7.1.19). Catalysed by phosphoribulokinase: 127255644.

C4-dicarboxylic acid cycle, NAD - malic enzyme type (module M00171, complete in this genome):
1. Phosphoenolpyruvate => Oxaloacetate. Orthophosphate + Oxaloacetate <=> H2O + Phosphoenolpyruvate + CO2 (R00345, EC 4.1.1.31). Catalysed by phosphoenolpyruvate carboxylase: 127240407, 127261393, 127265902, 127266159.
2. Oxaloacetate <=> L-Aspartate. L-Aspartate + 2-Oxoglutarate <=> Oxaloacetate + L-Glutamate (R00355, EC 2.6.1.1). Catalysed by aspartate aminotransferase, cytoplasmic: 127243477, 127263757; aspartate aminotransferase, mitochondrial: 127254163.
3. L-Aspartate <=> Oxaloacetate. Reaction R00355 (127243477, 127263757, 127254163), as in step 2 of module M00171.
4. Oxaloacetate => (S)-Malate. (S)-Malate + NAD+ <=> Oxaloacetate + NADH + H+ (R00342, EC 1.1.1.37). Catalysed by malate dehydrogenase: 127249400, 127249931, 127250221, 127256399; malate dehydrogenase: 127240918, 127247594, 127252787, 127257792, 127262623, 127266056.
5. (S)-Malate => Pyruvate. (S)-Malate + NAD+ <=> Pyruvate + CO2 + NADH + H+ (R00214, EC 1.1.1.39). Catalysed by malate dehydrogenase (decarboxylating): 127255177, 127261055.
6. Pyruvate <=> L-Alanine. L-Alanine + 2-Oxoglutarate <=> Pyruvate + L-Glutamate (R00258, EC 2.6.1.2). Catalysed by alanine transaminase: 127243294, 127262870; glutamate--glyoxylate aminotransferase: 127245394.
7. L-Alanine <=> Pyruvate. Reaction R00258 (127243294, 127262870, 127245394), as in step 6 of module M00171.
8. Pyruvate => Phosphoenolpyruvate. ATP + Pyruvate + Orthophosphate <=> AMP + Phosphoenolpyruvate + Diphosphate (R00206, EC 2.7.9.1). Catalysed by pyruvate, orthophosphate dikinase: 127248442, 127249340.

C4-dicarboxylic acid cycle, NADP - malic enzyme type (module M00172, complete in this genome):
1. Phosphoenolpyruvate => Oxaloacetate. Reaction R00345 (127240407, 127261393, 127265902, 127266159), as in step 1 of module M00171.
2. Oxaloacetate => (S)-Malate. (S)-Malate + NADP+ <=> Oxaloacetate + NADPH + H+ (R00343, EC 1.1.1.82). Catalysed by malate dehydrogenase (NADP+): 127251305.
3. (S)-Malate <=> Pyruvate + CO2. (S)-Malate + NADP+ <=> Pyruvate + CO2 + NADPH + H+ (R00216, EC 1.1.1.40). Catalysed by malate dehydrogenase (oxaloacetate-decarboxylating)(NADP+): 127240250, 127243327, 127243364, 127252176, 127265516.
4. Pyruvate => Phosphoenolpyruvate. Reaction R00206 (127248442, 127249340), as in step 8 of module M00171.

Further reactions:
- Oxaloacetate => Phosphoenolpyruvate. ATP + Oxaloacetate <=> ADP + Phosphoenolpyruvate + CO2 (R00341, EC 4.1.1.49). Catalysed by phosphoenolpyruvate carboxykinase (ATP): 127241944, 127248908, 127265072.

Compounds on the reference map, across all species:
H2O; CO2; Pyruvate; Oxaloacetate; L-Alanine; L-Aspartate; Phosphoenolpyruvate; D-Fructose 6-phosphate; Glycerone phosphate; D-Ribose 5-phosphate; D-Glyceraldehyde 3-phosphate; (S)-Malate; 3-Phospho-D-glycerate; D-Ribulose 5-phosphate; D-Xylulose 5-phosphate; 3-Phospho-D-glyceroyl phosphate; D-Erythrose 4-phosphate; D-Fructose 1,6-bisphosphate; Sedoheptulose 1,7-bisphosphate; D-Ribulose 1,5-bisphosphate; Sedoheptulose 7-phosphate

Modules complete in this genome:
- C4-dicarboxylic acid cycle, phosphoenolpyruvate carboxykinase type (M00170)
- C4-dicarboxylic acid cycle, NAD - malic enzyme type (M00171)
- C4-dicarboxylic acid cycle, NADP - malic enzyme type (M00172)
- CAM (Crassulacean acid metabolism), dark (M00168)
- Reductive pentose phosphate cycle (Calvin cycle) (M00165)
- CAM (Crassulacean acid metabolism), light (M00169)

Related pathways:
- Glycolysis / Gluconeogenesis; Phenylalanine, tyrosine and tryptophan biosynthesis; Glyoxylate and dicarboxylate metabolism
